Organism: Trifolium pratense
Source: MapMan bin assignment (PLAZA 5.0)

Genes assigned to this bin (14):
TPR.G20853, TPR.G13433, TPR.G13286, TPR.G21915, TPR.G7977, TPR.G1541, TPR.G24018, TPR.G34131, TPR.G39256, TPR.G26342, TPR.G37755, TPR.G30740, TPR.G24047, TPR.G16548

MapMan bin: Solute transport > carrier-mediated transport > MFS superfamily > phosphate transporter (PHT4)
Identifier: 24.2.2.7
Parent bin: Solute transport > carrier-mediated transport > MFS superfamily
